Organism: Ignavibacterium album JCM 16511, genome GCF_000258405.1 (Other_Bacteria); 5 of 8 orthologous groups of one pathway present.

- PdxB, 4-phosphoerythronate dehydrogenase (COG1052; EC 1.1.1.290): IALB_RS10855 (WP_244405176.1, 302 aa)
  4-phospho-D-erythronate + NAD(+) = (R)-3-hydroxy-2-oxo-4-phosphooxybutanoate + NADH + H(+)
- dxs, Deoxyxylulose-5-phosphate synthase (COG1154; EC 2.2.1.7): IALB_RS10610 (WP_014560988.1, 648 aa)
  D-glyceraldehyde 3-phosphate + pyruvate + H(+) = 1-deoxy-D-xylulose 5-phosphate + CO2
- pdxA, 4-hydroxy-L-threonine phosphate dehydrogenase PdxA (COG1995; EC 1.1.1.262): IALB_RS08010 (WP_014560474.1, 328 aa)
  4-(phosphooxy)-L-threonine + NAD(+) = 3-amino-2-oxopropyl phosphate + CO2 + NADH
- pdxJ, Pyridoxine 5'-phosphate synthase PdxJ (COG0854; EC 2.6.99.2): IALB_RS10815 (WP_014561030.1, 238 aa)
  3-amino-2-oxopropyl phosphate + 1-deoxy-D-xylulose 5-phosphate = pyridoxine 5'-phosphate + phosphate + 2 H2O + H(+)
- pdxH, Pyridoxine/pyridoxamine 5'-phosphate oxidase (COG0259; EC 1.4.3.5): IALB_RS06115 (WP_014560109.1, 212 aa)
  (1) pyridoxamine 5'-phosphate + O2 + H2O = pyridoxal 5'-phosphate + H2O2 + NH4(+). (2) pyridoxine 5'-phosphate + O2 = pyridoxal 5'-phosphate + H2O2
Not found in this genome: pdxK (COG2240), SNZ1 (COG0214), SNZ2 (COG0311)

Pathway or system: Pyridoxal phosphate biosynthesis.
